FMN biosynthesis in Alteromonas australica

Class: Cofactor biosynthesis. Proteins placed by automatic annotation (unreviewed entries).

Sub-pathway: FMN from riboflavin (ATP route)
Step 1 of 1: riboflavin kinase (EC 2.7.1.26); FAD synthase (EC 2.7.7.2). Genes: EP13_12775 (A0A075P121)
  riboflavin + ATP = FMN + ADP + H(+) [RHEA:14357]
  FMN + ATP + H(+) = FAD + diphosphate [RHEA:17237]
